Aamp
Organism: Rattus norvegicus (translated from human by orthology)
Evidence: text mining, prediction, high-throughput screens or automatic expansion of pathway diagrams; not curated as such by hand
Identifier: G3V7V2

Text-mined or predicted regulation:
Transcription factors without a cited paper, each regulates transcription of Aamp: A0A8I5ZMQ8, Hnf4a [PAZAR, DoRothEA confidence D]; Fos, Six5 [ENCODE-proximal]